Organism: Lonepinella koalarum. Proteins placed by automatic annotation (unreviewed entries).

Sub-pathway: L-cysteine from L-serine
Step 1 of 2: serine O-acetyltransferase (EC 2.3.1.30). Genes: EV692_0133 (A0A4R1KZQ3)
  L-serine + acetyl-CoA = O-acetyl-L-serine + CoA [RHEA:24560]
Step 2 of 2: cysteine synthase (EC 2.5.1.47). Genes: EV692_1021 (A0A4R1KZ59)
  O-acetyl-L-serine + hydrogen sulfide = L-cysteine + acetate [RHEA:14829]

Pathway: L-cysteine biosynthesis (amino-acid biosynthesis) in Lonepinella koalarum.
